MapMan bin: Protein translocation > chloroplast > inner envelope TIC translocation system > redox regulon complex > component Tic62
Species: Glycine max
Database: MapMan bin assignment (MapMan store resource 533)
Identifier: 23.1.3.5.3
Parent bin: Protein translocation > chloroplast > inner envelope TIC translocation system > redox regulon complex

Genes assigned to this bin (3):
- glyma.12g046100
- LOC100779056 (protein TIC 62, chloroplastic)
- LOC100802919 (protein TIC 62, chloroplastic)
